Rcor2
Organism: Mus musculus (translated from human by orthology)
Identifier: Q8C796
Protein name: REST corepressor 2

Regulation collected from pathway and interaction resources:
Binding partners, no direction known: Arr3 [HPRD, SPIKE; PMID 16169070]